Organism: Rodentibacter mrazii. Proteins placed by automatic annotation (unreviewed entries).

Sub-pathway: L-cysteine from L-serine
Step 1 of 2: serine O-acetyltransferase (EC 2.3.1.30). Genes: BKK47_05725 (A0A1V3IG03)
  L-serine + acetyl-CoA = O-acetyl-L-serine + CoA [RHEA:24560]
Step 2 of 2: cysteine synthase (EC 2.5.1.47). Genes: BKK47_03330 (A0A1V3IHV4)
  O-acetyl-L-serine + hydrogen sulfide = L-cysteine + acetate [RHEA:14829]

Pathway: L-cysteine biosynthesis (amino-acid biosynthesis) in Rodentibacter mrazii.
